# Tuberculosis - Ursus americanus (American black bear)
KEGG pathway uar05152
Organism: Ursus americanus (American black bear) (Eukaryotes > Animals > Mammals > Carnivora)
Genes are placed on KEGG's reference pathway by orthology. The organism may not use every step.
Class: Human Diseases > Infectious disease: bacterial

Tuberculosis, or TB, is an infectious disease caused by Mycobacterium tuberculosis. One third of the world's population is thought to be infected with TB. About 90% of those infected result in latent infections, and about 10% of latent infections develop active diseases when their immune system is impaired due to the age, other diseases such as AIDS or exposure to immunosuppressive drugs. TB is transmitted through the air and primarily attacks the lungs, then it can spread by the circulatory system to other parts of body. Once TB bacilli have entered the host by the respiratory route and infected macrophages in the lungs, they interfere with phagosomal maturation, antigen presentation, apoptosis and host immune system to establish persistent or latent infection.

[Interactions and regulation (reference wiring, genes placed by orthology)]
  TNF activates TNFRSF1A.
  TNFRSF1A activates FADD.
  The complex of TRADD + FADD activates CASP8.
  CASP8 activates CASP10, BID and CASP3.
  BID indirectly activates BAX.
  BAX indirectly activates the complex of CYCS/123782054 [CYC]/123798082 [CYC] + APAF1 + CASP9.
  The complex of CYCS/123782054 [CYC]/123798082 [CYC] + APAF1 + CASP9 activates CASP3.
  IFNG activates IFNGR1.
  IFNGR2 activates JAK1/JAK2.
  JAK1/JAK2 activates STAT1 by phosphorylation.
  STAT1 induces expression of CIITA and NOS2.
  CIITA activates RFX5/RFXANK/RFXAP, NFYA/NFYB/NFYC and CREB1.
  CREB1 induces expression of 123794091 [MHC2] group (123794091 [MHC2], 123794092 [MHC2], 123790938 [MHC2], 123790941 [MHC2], 123790942 [MHC2], 123790948 [MHC2], 123790949 [MHC2], 123790950 [MHC2], 123790951 [MHC2], 123790953 [MHC2], 123790954 [MHC2], 123791051 [MHC2]) and CD74.
  NFYA/NFYB/NFYC induces expression of 123794091 [MHC2] group and CD74.
  RFX5/RFXANK/RFXAP induces expression of 123794091 [MHC2] group and CD74.
  Calcium cation indirectly activates CASP9 and CAMK2D group (CAMK2D, CAMK2A, CAMK2B, CAMK2G).
  CAMK2D group activates STAT1 by phosphorylation.
  AKT1/AKT2/AKT3 inhibits BAD by phosphorylation.
  BAD dissociates from BCL2.
  BCL2 indirectly inhibits the complex of CYCS/123782054 [CYC]/123798082 [CYC] + APAF1 + CASP9.
  CYCS/123782054 [CYC]/123798082 [CYC] activates CASP3.
  Mycobacterial trehalose dimycolate/Trehalose-6,6'-dibehenate activates CLEC4E.
  IL10 activates IL10RA.
  IL10RA inhibits CTSS.
  CTSS indirectly activates RFX5/RFXANK/RFXAP and NFYA/NFYB/NFYC.
  CTSS activates CREB1.
  The complex of CLEC4E + FCER1G activates SYK.
  SYK activates CARD9.
  The complex of CLEC7A + SRC activates SYK.
  The complex of CARD9 + MALT1 + BCL10 indirectly activates NFKB1/RELA.
  NFKB1/RELA induces expression of CEBPB/CEBPG, NOS2, TNF, IL6, IL12A/IL12B, IL18, IL23A and IL1A/IL1B.
  CEBPB/CEBPG inhibits CIITA.
  Lipoarabinomannan activates the complex of TLR2 + TLR1/TLR6.
  The complex of TLR2 + TLR1/TLR6 activates MYD88.
  Triacylated phosphatidyl-myo-inositol dimannoside/Tetraacylated phosphatidyl-myo-inositol dimannoside/Triacylated phosphatidyl-myo-inositol hexamannoside activates the complex of TLR2 + TLR1/TLR6.
  Lipomannan activates the complex of TLR2 + TLR1/TLR6.
  CD14 activates TLR2.
  The complex of MYD88 + TIRAP activates IRAK4 and FADD.
  The complex of MYD88 + TIRAP indirectly activates CYP27B1 and VDR.
  IRAK4 activates IRAK2.
  IRAK2 activates TRAF6.
  TRAF6 indirectly activates NFKB1/RELA, MAPK12 group (MAPK12, MAPK11, MAPK13, MAPK14), MAPK1/MAPK3 and MAPK8/MAPK10/MAPK9.
  MAPK12 group indirectly induces expression of NOS2, TNF, IL6, IL12A/IL12B, IL18, IL23A and IL1A/IL1B.
  MAPK8/MAPK10/MAPK9 indirectly induces expression of NOS2, TNF, IL6, IL12A/IL12B, IL18, IL23A and IL1A/IL1B.
  MAPK1/MAPK3 indirectly induces expression of NOS2, TNF, IL6, IL12A/IL12B, IL18, IL23A and IL1A/IL1B.
  VDR indirectly activates CAMP.
  NOD2 activates RIPK2.
  RIPK2 indirectly activates NFKB1/RELA, MAPK12 group, MAPK1/MAPK3 and MAPK8/MAPK10/MAPK9.
  HSPA9 activates the complex of TLR2 + TLR1/TLR6 and TLR4.
  TLR4 activates MYD88.
  HSPD1 activates TLR4.
  Lipopolysaccharide activates TLR4.
  Mannose-capped lipoarabinomannan inhibits the complex of TLR2 + TLR1/TLR6.
  CD14 activates TLR4.
  RHOA activates RAF1 by phosphorylation.
  RAF1 activates NFKB1/RELA by phosphorylation.
  TWF2 activates MYD88.
  MYD88 indirectly induces expression of LOC123781241 group (LOC123781241, LOC123781249, LOC123781251, LOC123781252, LOC123781255, LOC123781256, LOC123781260, LOC123781283, LOC123781329) and IFNB1.
  Triacylated phosphatidyl-myo-inositol hexamannoside/Tetraacylated phosphatidyl-myo-inositol hexamannoside activates CD209.
  CD209 binds the complex of ARHGEF12 + RHOA and the complex of LSP1 + KSR1 + PLK3.
  CD209 indirectly activates IL10 and TGFB1/TGFB2/TGFB3.
  The complex of LSP1 + KSR1 + PLK3 binds RAF1.
  Lipomannan activates CD209.
  Mannose-capped lipoarabinomannan activates CD209.
  C3 activates CR1.
  Calcitriol activates VDR.
  Triacylated phosphatidyl-myo-inositol dimannoside/Tetraacylated phosphatidyl-myo-inositol dimannoside/Triacylated phosphatidyl-myo-inositol hexamannoside activates the complex of ITGB2 + ITGAM.
  C3 activates the complex of ITGAX + ITGB2 and the complex of ITGB2 + ITGAM.
  1-Phosphatidyl-D-myo-inositol activates PIK3C3.
  The complex of RAB5A/RAB5B/RAB5C + PIK3C3 activates 1-Phosphatidyl-1D-myo-inositol 3-phosphate.
  1-Phosphatidyl-1D-myo-inositol 3-phosphate indirectly activates EEA1.
  The complex of EEA1 + RAB5A/RAB5B/RAB5C indirectly activates RAB7A.
  RAB7A indirectly activates CTSD, ATP6V0A2 group (ATP6V0A2, ATP6V0A1, ATP6V0A4, TCIRG1, ATP6V0D1, ATP6V0D2, ATP6V1H, ATP6AP1, ATP6V0C, ATP6V0B) and LAMP2/LAMP1.
  Triacylated phosphatidyl-myo-inositol pentamannoside/Tetraacylated phosphatidyl-myo-inositol pentamannoside/Triacylated phosphatidyl-myo-inositol hexamannoside activates MRC1/MRC2/PLA2R1.
  MRC1/MRC2/PLA2R1 indirectly activates IL10 and TGFB1/TGFB2/TGFB3.
  Mannose-capped lipoarabinomannan indirectly inhibits SPHK1/SPHK2.
  Mannose-capped lipoarabinomannan activates MRC1/MRC2/PLA2R1.
  Mannose-capped lipoarabinomannan inhibits the complex of ITGB2 + ITGAM and the complex of ITGAX + ITGB2.
  SPHK1/SPHK2 activates Sphingosine 1-phosphate.
  Calcium cation activates CALM2 group (CALM2, CALML4, CALML3, CALML6, CALM1, CALM3, 123802291 [CALM]).
  CALM2 group activates CAMK2D group and PPP3CA group (PPP3CA, PPP3CB, PPP3CC, PPP3R1, PPP3R2).
  CAMK2D group activates PIK3C3.

[Genes]
  TNF (123791076): tumor necrosis factor [K03156]
  TNFRSF1A (123781572): tumor necrosis factor receptor superfamily member 1A [K03158]
  TRADD (123803514): tumor necrosis factor receptor type 1-associated DEATH domain protein isoform X1 [K03171]
  FADD (123778464): FAS-associated death domain protein [K02373]
  CASP8 (123798200): caspase-8 isoform X1 [K04398; EC 3.4.22.61]
  CASP10 (123798198): caspase-10 isoform X1 [K04400; EC 3.4.22.63]
  CASP3 (123784520): caspase-3 [K02187; EC 3.4.22.56]
  BID (123778036): BH3-interacting domain death agonist isoform X1 [K04726]
  BAX (123776228): apoptosis regulator BAX isoform X1 [K02159]
  123782054: cytochrome c [K08738]
  CYCS (123789159): cytochrome c [K08738]
  123798082: cytochrome c [K08738]
  CASP9 (123777792): caspase-9 isoform X1 [K04399; EC 3.4.22.62]
  APAF1 (123780504): apoptotic protease-activating factor 1 [K02084]
  AKT1 (123793473): RAC-alpha serine/threonine-protein kinase isoform X1 [K04456; EC 2.7.11.1]
  AKT2 (123784096): RAC-beta serine/threonine-protein kinase isoform X1 [K04456; EC 2.7.11.1]
  AKT3 (123791373): RAC-gamma serine/threonine-protein kinase isoform X1 [K04456; EC 2.7.11.1]
  BAD (123778440): bcl2-associated agonist of cell death [K02158]
  BCL2 (123787450): apoptosis regulator Bcl-2 isoform X1 [K02161]
  CAMK2D (123793341): calcium/calmodulin-dependent protein kinase type II subunit delta isoform X1 [K04515; EC 2.7.11.17]
  CAMK2A (123803651): calcium/calmodulin-dependent protein kinase type II subunit alpha isoform X1 [K04515; EC 2.7.11.17]
  CAMK2B (123789460): calcium/calmodulin-dependent protein kinase type II subunit beta isoform X1 [K04515; EC 2.7.11.17]
  CAMK2G (123782837): calcium/calmodulin-dependent protein kinase type II subunit gamma isoform X1 [K04515; EC 2.7.11.17]
  IFNG (123787294): interferon gamma [K04687]
  IFNGR1 (123803346): interferon gamma receptor 1 [K05132]
  IFNGR2 (123784207): interferon gamma receptor 2 isoform X1 [K05133]
  JAK1 (123795350): tyrosine-protein kinase JAK1 [K11217; EC 2.7.10.2]
  JAK2 (123776417): tyrosine-protein kinase JAK2 isoform X1 [K04447; EC 2.7.10.2]
  STAT1 (123798145): signal transducer and activator of transcription 1-alpha/beta isoform X1 [K11220]
  CIITA (123783265): MHC class II transactivator isoform X1 [K08060; EC 2.7.11.1]
  RFX5 (123787711): DNA-binding protein RFX5 isoform X1 [K08061]
  RFXANK (123779887): DNA-binding protein RFXANK [K08062]
  RFXAP (123791799): regulatory factor X-associated protein [K08063]
  NFYA (123779155): nuclear transcription factor Y subunit alpha isoform X1 [K08064]
  NFYB (123780885): nuclear transcription factor Y subunit beta [K08065]
  NFYC (123793833): nuclear transcription factor Y subunit gamma isoform X1 [K08066]
  CREB1 (123798247): cyclic AMP-responsive element-binding protein 1 isoform X1 [K05870]
  123794091: HLA class II histocompatibility antigen, DQ beta 1 chain-like [K06752]
  123794092: SLA class II histocompatibility antigen, DQ haplotype D alpha chain-like [K06752]
  123790938: HLA class II histocompatibility antigen, DO alpha chain [K06752]
  123790941: HLA class II histocompatibility antigen, DM alpha chain isoform X1 [K06752]
  123790942: HLA class II histocompatibility antigen, DM beta chain isoform X1 [K06752]
  123790948: HLA class II histocompatibility antigen, DO beta chain isoform X1 [K06752]
  123790949: DLA class II histocompatibility antigen, DR-1 beta chain-like [K06752]
  123790950: boLa class II histocompatibility antigen, DQB*0101 beta chain [K06752]
  123790951: SLA class II histocompatibility antigen, DQ haplotype D alpha chain-like [K06752]
  123790953: DLA class II histocompatibility antigen, DR-1 beta chain [K06752]
  123790954: HLA class II histocompatibility antigen, DR alpha chain [K06752]
  123791051: LOW QUALITY PROTEIN: HLA class II histocompatibility antigen, DP alpha 1 chain [K06752]
  CD74 (123803673): LOW QUALITY PROTEIN: HLA class II histocompatibility antigen gamma chain [K06505]
  EP300 (123780918): histone acetyltransferase p300 isoform X1 [K04498; EC 2.3.1.48]
  CREBBP (123783593): CREB-binding protein isoform X1 [K04498; EC 2.3.1.48]
  IL10 (123785865): interleukin-10 [K05443]
  IL10RA (123792610): interleukin-10 receptor subunit alpha [K05134]
  CTSS (123787738): cathepsin S isoform X1 [K01368; EC 3.4.22.27]
  CLEC4E (123781581): C-type lectin domain family 4 member E-like isoform X1 [K10059]
  FCER1G (123783705): high affinity immunoglobulin epsilon receptor subunit gamma [K07983]
  CLEC7A (123781585): C-type lectin domain family 7 member A isoform X1 [K10074]
  SRC (123796968): proto-oncogene tyrosine-protein kinase Src [K05704; EC 2.7.10.2]
  SYK (123776440): tyrosine-protein kinase SYK isoform X1 [K05855; EC 2.7.10.2]
  CARD9 (123796355): caspase recruitment domain-containing protein 9 isoform X1 [K12794]
  MALT1 (123787426): mucosa-associated lymphoid tissue lymphoma translocation protein 1 isoform X1 [K07369; EC 3.4.22.-]
  BCL10 (123795258): B-cell lymphoma/leukemia 10 [K07368]
  NOD2 (123798397): nucleotide-binding oligomerization domain-containing protein 2 isoform X1 [K10165]
  RIPK2 (123797904): receptor-interacting serine/threonine-protein kinase 2 isoform X1 [K08846; EC 2.7.11.1]
  HSPA9 (123790302): stress-70 protein, mitochondrial [K04043]
  HSPD1 (123798166): 60 kDa heat shock protein, mitochondrial [K04077; EC 5.6.1.7]
  LBP (123796979): lipopolysaccharide-binding protein [K05399]
  123796980: lipopolysaccharide-binding protein-like [K05399]
  TLR2 (123793207): toll-like receptor 2 [K10159]
  TLR1 (123775413): toll-like receptor 1 [K05398]
  TLR6 (123804286): toll-like receptor 6 [K10169]
  TLR4 (123788027): toll-like receptor 4 [K10160]
  CD14 (123790266): monocyte differentiation antigen CD14 isoform X1 [K04391]
  TIRAP (123792727): toll-interleukin 1 receptor (TIR) domain-containing adaptor protein [K05403]
  MYD88 (123792836): myeloid differentiation primary response protein MyD88 [K04729]
  IRAK4 (123794834): interleukin-1 receptor-associated kinase 4 isoform X1 [K04733; EC 2.7.11.1]
  IRAK2 (123799205): LOW QUALITY PROTEIN: interleukin-1 receptor-associated kinase-like 2 [K04731; EC 2.7.11.1]
  TRAF6 (123799411): TNF receptor-associated factor 6 [K03175; EC 2.3.2.27]
  NFKB1 (123788912): nuclear factor NF-kappa-B p105 subunit isoform X1 [K02580]
  RELA (123778302): transcription factor p65 [K04735]
  MAPK12 (123803776): mitogen-activated protein kinase 12 [K04441; EC 2.7.11.24]
  MAPK11 (123803793): mitogen-activated protein kinase 11 [K04441; EC 2.7.11.24]
  MAPK13 (123776209): mitogen-activated protein kinase 13 [K04441; EC 2.7.11.24]
  MAPK14 (123776212): mitogen-activated protein kinase 14 isoform X1 [K04441; EC 2.7.11.24]
  MAPK1 (123795639): mitogen-activated protein kinase 1 [K04371; EC 2.7.11.24]
  MAPK3 (123784602): mitogen-activated protein kinase 3 [K04371; EC 2.7.11.24]
  MAPK8 (123800287): mitogen-activated protein kinase 8 isoform X1 [K04440; EC 2.7.11.24]
  MAPK10 (123788054): mitogen-activated protein kinase 10 isoform X1 [K04440; EC 2.7.11.24]
  MAPK9 (123790496): mitogen-activated protein kinase 9 isoform X1 [K04440; EC 2.7.11.24]
  NOS2 (123776978): nitric oxide synthase, inducible isoform X1 [K13241; EC 1.14.13.39]
  IL6 (123788681): interleukin-6 [K05405]
  IL12A (123801580): interleukin-12 subunit alpha [K05406]
  IL12B (123788629): interleukin-12 subunit beta [K05425]
  IL18 (123792571): interleukin-18 isoform X1 [K05482]
  IL23A (123787248): interleukin-23 subunit alpha [K05426]
  IL1A (123799742): interleukin-1 alpha [K04383]
  IL1B (123799741): interleukin-1 beta [K04519]
  CEBPB (123775943): CCAAT/enhancer-binding protein beta [K10048]
  CEBPG (123791398): CCAAT/enhancer-binding protein gamma [K10049]
  TWF2 (123798725): toll-like receptor 9 [K10161]
  LOC123781241 (123781241): interferon alpha [K05414]
  LOC123781249 (123781249): interferon alpha [K05414]
  LOC123781251 (123781251): interferon alpha [K05414]
  LOC123781252 (123781252): interferon alpha [K05414]
  LOC123781255 (123781255): interferon alpha [K05414]
  LOC123781256 (123781256): interferon alpha [K05414]
  LOC123781260 (123781260): interferon alpha [K05414]
  LOC123781283 (123781283): interferon alpha [K05414]
  LOC123781329 (123781329): interferon alpha [K05414]
  IFNB1 (123781031): interferon beta [K05415]
  CD209 (123777585): CD209 antigen isoform X1 [K06563]
  ARHGEF12 (123792667): rho guanine nucleotide exchange factor 12 isoform X1 [K07532]
  RHOA (123780073): transforming protein RhoA [K04513]
  LSP1 (123775487): lymphocyte-specific protein 1 isoform X1 [K14957]
  PLK3 (123793776): serine/threonine-protein kinase PLK3 [K08862; EC 2.7.11.21]
  KSR1 (123777107): kinase suppressor of Ras 1 isoform X1 [K14958]
  RAF1 (123802053): RAF proto-oncogene serine/threonine-protein kinase isoform X1 [K04366; EC 2.7.11.1]
  TGFB1 (123781846): transforming growth factor beta-1 proprotein isoform X1 [K13375]
  TGFB2 (123800112): transforming growth factor beta-2 proprotein isoform X1 [K13376]
  TGFB3 (123798962): transforming growth factor beta-3 proprotein [K13377]
  CYP27B1 (123787194): 25-hydroxyvitamin D-1 alpha hydroxylase, mitochondrial [K07438; EC 1.14.15.18]
  VDR (123794808): vitamin D3 receptor [K08539]
  CAMP (123779917): cathelicidin antimicrobial peptide [K13916]
  C3 (123779001): complement C3 [K03990]
  CR1 (123785798): complement receptor type 1 isoform X1 [K04011]
  ITGAX (123784683): integrin alpha-X [K06462]
  ITGB2 (123779127): integrin beta-2 [K06464]
  ITGAM (123784682): integrin alpha-M isoform X1 [K06461]
  MRC1 (123785691): macrophage mannose receptor 1 isoform X1 [K06560]
  MRC2 (123802980): C-type mannose receptor 2 isoform X1 [K06560]
  PLA2R1 (123781502): secretory phospholipase A2 receptor isoform X1 [K06560]
  SPHK1 (123803088): sphingosine kinase 1 isoform X1 [K04718; EC 2.7.1.91]
  SPHK2 (123776264): sphingosine kinase 2 isoform X1 [K04718; EC 2.7.1.91]
  CALM2 (123785908): calmodulin-2 [K02183]
  CALML4 (123800842): calmodulin-like protein 4 isoform X1 [K02183]
  123802291: calmodulin-like [K02183]
  CALML3 (123802321): calmodulin-like protein 3 [K02183]
  CALML6 (123796079): calmodulin-like protein 6 [K02183]
  CALM1 (123798898): calmodulin-1 [K02183]
  CALM3 (123778741): calmodulin-3 [K02183]
  PIK3C3 (123787345): phosphatidylinositol 3-kinase catalytic subunit type 3 isoform X1 [K00914; EC 2.7.1.137]
  RAB5A (123788339): ras-related protein Rab-5A [K07887]
  RAB5B (123787269): ras-related protein Rab-5B [K07888]
  RAB5C (123781866): ras-related protein Rab-5C [K07889]
  EEA1 (123780486): early endosome antigen 1 isoform X1 [K12478]
  RAB7A (123802067): ras-related protein Rab-7a [K07897; EC 3.6.5.2]
  CTSD (123775490): cathepsin D [K01379; EC 3.4.23.5]
  ATP6V0A2 (123780006): V-type proton ATPase 116 kDa subunit a2 [K02154]
  ATP6V0A1 (123781962): V-type proton ATPase 116 kDa subunit a1 isoform X1 [K02154]
  ATP6V0A4 (123788899): V-type proton ATPase 116 kDa subunit a isoform X1 [K02154]
  TCIRG1 (123778526): V-type proton ATPase 116 kDa subunit a3 [K02154]
  ATP6V0D1 (123803430): V-type proton ATPase subunit d 1 [K02146]
  ATP6V0D2 (123797913): V-type proton ATPase subunit d 2 isoform X1 [K02146]
  ATP6V1H (123786733): V-type proton ATPase subunit H [K02144]
  ATP6AP1 (123787813): V-type proton ATPase subunit S1 [K03662]
  ATP6V0C (123783792): V-type proton ATPase 16 kDa proteolipid subunit [K02155]
  ATP6V0B (123793793): V-type proton ATPase 21 kDa proteolipid subunit [K03661]
  LAMP2 (123803399): LOW QUALITY PROTEIN: lysosome-associated membrane glycoprotein 2 [K06528]
  LAMP1 (123776720): lysosome-associated membrane glycoprotein 1 [K06528]
  PPP3CA (123788880): serine/threonine-protein phosphatase 2B catalytic subunit alpha isoform isoform X1 [K04348; EC 3.1.3.16]
  PPP3CB (123782828): serine/threonine-protein phosphatase 2B catalytic subunit beta isoform isoform X1 [K04348; EC 3.1.3.16]
  PPP3CC (123777460): serine/threonine-protein phosphatase 2B catalytic subunit gamma isoform isoform X1 [K04348; EC 3.1.3.16]
  PPP3R1 (123786008): calcineurin subunit B type 1 isoform X1 [K06268]
  PPP3R2 (123781022): calcineurin subunit B type 2 [K06268]
  CORO1A (123784596): coronin-1A [K13882]
  FCGR1A (123779199): high affinity immunoglobulin gamma Fc receptor I isoform X1 [K06498]
  FCGR2B (123783523): low affinity immunoglobulin gamma Fc region receptor II-b [K12560]
  LOC123783673 (123783673): low affinity immunoglobulin gamma Fc region receptor III-B-like isoform X1 [K06463]

[Compounds on the reference map, across all species]
Calcium cation; Lipopolysaccharide; 1-Phosphatidyl-D-myo-inositol; Calcidiol; Calcitriol; 1-Phosphatidyl-1D-myo-inositol 3-phosphate; Sphingosine 1-phosphate; Trehalose-6,6'-dibehenate; Mycobacterial trehalose dimycolate; Lipomannan; Triacylated phosphatidyl-myo-inositol pentamannoside; Triacylated phosphatidyl-myo-inositol hexamannoside; Triacylated phosphatidyl-myo-inositol dimannoside; Tetraacylated phosphatidyl-myo-inositol dimannoside; Tetraacylated phosphatidyl-myo-inositol hexamannoside; Tetraacylated phosphatidyl-myo-inositol pentamannoside; Lipoarabinomannan; Mannose-capped lipoarabinomannan

[Related pathways]
  MAPK signaling pathway; Apoptosis; Antigen processing and presentation; Toll-like receptor signaling pathway; NOD-like receptor signaling pathway; JAK-STAT signaling pathway
